Naphthalene degradation - Pseudomonas bijieensis
KEGG pathway pbz00626
Organism: Pseudomonas bijieensis (Prokaryotes > Bacteria > other Gammaproteobacteria > Pseudomonas)
Projected from a reference pathway through KEGG orthologs, so not all of it need apply to this organism.
Class: Metabolism > Xenobiotics biodegradation and metabolism

Reactions
1-Hydroxymethylnaphthalene => 1-Naphthaldehyde. 1-Hydroxymethylnaphthalene + NAD+ <=> 1-Naphthaldehyde + NADH + H+ (R06917, EC 1.1.1.1). Catalysed by S-(hydroxymethyl)glutathione dehydrogenase / alcohol dehydrogenase: GN234_12495, GN234_28760; alcohol dehydrogenase: yiaY (GN234_11385).
(2-Naphthyl)methanol => 2-Naphthaldehyde. (2-Naphthyl)methanol + NAD+ <=> 2-Naphthaldehyde + NADH + H+ (R06927, EC 1.1.1.1). Catalysed by S-(hydroxymethyl)glutathione dehydrogenase / alcohol dehydrogenase: GN234_12495, GN234_28760; alcohol dehydrogenase: yiaY.
